MapMan bin: Enzyme classification > EC_5 isomerases
Species: Avicennia marina
Database: MapMan bin assignment (PLAZA 5.0)
Identifier: 50.5
Parent bin: Enzyme classification
Child terms with annotated genes: Enzyme classification > EC_5 isomerases > EC_5.2 cis-trans-isomerase (4); Enzyme classification > EC_5 isomerases > EC_5.3 intramolecular oxidoreductase (2); Enzyme classification > EC_5 isomerases > EC_5.4 intramolecular transferase (5)

Enzyme classification > EC_5 isomerases > EC_5.2 cis-trans-isomerase (4):
MSTRG.21696, MSTRG.16112, MSTRG.7814, MSTRG.18092

Enzyme classification > EC_5 isomerases > EC_5.3 intramolecular oxidoreductase (2):
- MSTRG.16860
- MSTRG.19694

Enzyme classification > EC_5 isomerases > EC_5.4 intramolecular transferase (5):
MSTRG.1386 MSTRG.9768 MSTRG.14890 MSTRG.5210 MSTRG.25339
